Organism: Kordia SMS9, genome GCF_003352465.1 (Bacteroidota); 20 of 26 orthologous groups of one pathway present.

- AlaS, Alanyl-tRNA synthetase (COG0013; EC 6.1.1.7): KORDIASMS9_RS01425 (WP_114901134.1, 870 aa)
- AsnS, Aspartyl/asparaginyl-tRNA synthetase (COG0017; EC 6.1.1.22): KORDIASMS9_RS07900 (WP_114902324.1, 480 aa)
- ArgS, Arginyl-tRNA synthetase (COG0018; EC 6.1.1.19): KORDIASMS9_RS00135 (WP_114900908.1, 699 aa)
- AspS, Aspartyl-tRNA synthetase (COG0173; EC 6.1.1.12): KORDIASMS9_RS06685 (WP_114902101.1, 585 aa)
- CysS, Cysteinyl-tRNA synthetase (COG0215; EC 6.1.1.16): KORDIASMS9_RS22170 (WP_114904949.1, 494 aa)
- GatA, Asp-tRNAAsn/Glu-tRNAGln amidotransferase A subunit or related amidase (COG0154; EC 6.3.5.7): KORDIASMS9_RS11880 (WP_114903045.1, 543 aa)
- GRS1, Glycyl-tRNA synthetase (COG0423; EC 6.1.1.14): KORDIASMS9_RS07670 (WP_114902285.1, 513 aa)
- HisS, Histidyl-tRNA synthetase (COG0124; EC 6.1.1.21): KORDIASMS9_RS19255 (WP_114904416.1, 455 aa)
- IleS, Isoleucyl-tRNA synthetase (COG0060; EC 6.1.1.5): KORDIASMS9_RS04255 (WP_114901649.1, 1136 aa)
- LeuS, Leucyl-tRNA synthetase (COG0495; EC 6.1.1.4): KORDIASMS9_RS03090 (WP_114901432.1, 1015 aa)
- LysU, Lysyl-tRNA synthetase (class II) (COG1190; EC 6.1.1.6): KORDIASMS9_RS01180 (WP_114901086.1, 561 aa)
- MetG, Methionyl-tRNA synthetase (COG0143; EC 6.1.1.10): KORDIASMS9_RS03735 (WP_114905136.1, 682 aa)
- PheS, Phenylalanyl-tRNA synthetase alpha subunit (COG0016; EC 6.1.1.20): KORDIASMS9_RS04465 (WP_114901689.1, 339 aa)
- PheT, Phenylalanyl-tRNA synthetase beta subunit (COG0072; EC 6.1.1.20): KORDIASMS9_RS19170 (WP_114904399.1, 810 aa)
- ProS, Prolyl-tRNA synthetase (COG0442; EC 6.1.1.15): KORDIASMS9_RS22130 (WP_114904941.1, 492 aa)
- SerS, Seryl-tRNA synthetase (COG0172; EC 6.1.1.11): KORDIASMS9_RS07770 (WP_114905182.1, 423 aa)
- TrpS, Tryptophanyl-tRNA synthetase (COG0180; EC 6.1.1.2): KORDIASMS9_RS06215 (WP_114902016.1, 322 aa)
- TyrS, Tyrosyl-tRNA synthetase (COG0162; EC 6.1.1.1): KORDIASMS9_RS03025 (WP_114901419.1, 432 aa)
- ThrS, Threonyl-tRNA synthetase (COG0441; EC 6.1.1.3): KORDIASMS9_RS15230 (WP_114903669.1, 647 aa)
- ValS, Valyl-tRNA synthetase (COG0525; EC 6.1.1.9): KORDIASMS9_RS11130 (WP_114902917.1, 907 aa)
Not found in this genome: GatB (COG0064), GatC (COG0721), GlyS (COG0751), GlyQ (COG0752), LysS (COG1384), SepRS (COG2024)

Pathway or system: Aminoacyl-tRNA synthetases.
